Sec pathway in Geotalea uraniireducens Rf4

Genome GCF_000016745.1 (Thermodesulfobacteriota); 8 of 9 orthologous groups present.

- SecA, Preprotein translocase subunit SecA (COG0653): GURA_RS09100 (WP_011938689.1, 894 aa)
- SecB, Preprotein translocase subunit SecB (COG1952): GURA_RS07170 (WP_011938326.1, 143 aa)
- SecE, Preprotein translocase subunit SecE (COG0690): GURA_RS05365 (WP_041245284.1, 61 aa)
- SecG, Protein translocase subunit SecG (COG1314): GURA_RS10440 (WP_011938950.1, 134 aa)
- SecY, Preprotein translocase subunit SecY (COG0201): GURA_RS05525 (WP_011938014.1, 435 aa)
- Srp, Signal recognition particle GTPase Srp/Ffh (COG0541): GURA_RS19165 (WP_011940566.1, 449 aa)
- FtsY, Signal recognition particle GTPase FtsY (COG0552): GURA_RS05575 (WP_011938024.1, 340 aa)
- YidC, Membrane protein insertase Oxa1/YidC/SpoIIIJ (COG0706): GURA_RS22515 (WP_011941198.1, 528 aa)
Not found in this genome: Oxa1 (COG1422)
